Clusters of the STRING functional association network
Organism: Pristionchus pacificus

Organellar small ribosomal subunit: WBGene00281726, WBGene00280344, WBGene00094813, WBGene00095957, WBGene00114801, WBGene00118511
Mixed, incl. CHCH domain, and Ribosomal protein S18: WBGene00272126, WBGene00281009, WBGene00281035, WBGene00282660, WBGene00096833
Mixed, incl. Mitochondrial 28S ribosomal protein S22, and These are enzymes that catalyze nonsubstrate specific conversions of nucleoside diphosphates to nucleoside triphosphates. These enzymes play important roles in bacterial growth, signal transduction and pathogenicity.: WBGene00272291, WBGene00272073, WBGene00275049, WBGene00091169, WBGene00093820
Mixed, incl. Regulation of ribosomal subunit export from nucleus, and Gland morphogenesis: WBGene00277823, WBGene00279826, WBGene00280387, WBGene00095915, WBGene00117485
mRNA decay by 3 to 5 exoribonuclease, and Transcriptional regulation by small RNAs: WBGene00275353, WBGene00276986, WBGene00277039, WBGene00092006, WBGene00116685, WBGene00117237
Regulation of peptidyl-serine phosphorylation, and Regulation of translational termination: WBGene00276323, WBGene00278445, WBGene00092102, WBGene00111404, WBGene00118063
Mixed, incl. Small-subunit processome, and Exoribonuclease complex: WBGene00202866, WBGene00204998, WBGene00205184, WBGene00204462, WBGene00273815, WBGene00273898, WBGene00273973, WBGene00273987, WBGene00276543, WBGene00276817, WBGene00276820, WBGene00277054, WBGene00278638, WBGene00278606, WBGene00280392, WBGene00281655, WBGene00281829, WBGene00284051, WBGene00089758, WBGene00091300, WBGene00092116, WBGene00092856, WBGene00093636, WBGene00093800, WBGene00097499, WBGene00097722, WBGene00097864, WBGene00098085, WBGene00099289, WBGene00099520, WBGene00099643, WBGene00102180, WBGene00102439, WBGene00102769, WBGene00103628, WBGene00103963, WBGene00104966, WBGene00104976, WBGene00105855, WBGene00106822, WBGene00107017, WBGene00107291, WBGene00107419, WBGene00110596, WBGene00111234, WBGene00111398, WBGene00112139, WBGene00112512, WBGene00112540, WBGene00113506, WBGene00114475, WBGene00114550, WBGene00114753, WBGene00114813, WBGene00114829, WBGene00115104, WBGene00118753
Mixed, incl. Small-subunit processome, and Exoribonuclease complex: WBGene00202866, WBGene00204998, WBGene00205184, WBGene00204462, WBGene00273815, WBGene00273898, WBGene00273973, WBGene00273987, WBGene00276543, WBGene00276817, WBGene00276820, WBGene00277054, WBGene00278638, WBGene00280392, WBGene00281655, WBGene00281829, WBGene00284051, WBGene00089758, WBGene00091300, WBGene00092116, WBGene00092856, WBGene00093636, WBGene00093800, WBGene00097499, WBGene00097722, WBGene00099289, WBGene00099520, WBGene00099643, WBGene00102180, WBGene00102439, WBGene00102769, WBGene00103628, WBGene00103963, WBGene00104966, WBGene00104976, WBGene00107017, WBGene00107291, WBGene00107419, WBGene00110596, WBGene00111234, WBGene00111398, WBGene00112139, WBGene00112512, WBGene00114475, WBGene00114550, WBGene00114753, WBGene00114813, WBGene00114829, WBGene00115104, WBGene00118753
Small-subunit processome, and Positive regulation of transcription by RNA polymerase I: WBGene00202866, WBGene00204998, WBGene00205184, WBGene00204462, WBGene00273815, WBGene00273898, WBGene00273973, WBGene00273987, WBGene00277054, WBGene00280392, WBGene00281655, WBGene00281829, WBGene00284051, WBGene00089758, WBGene00091300, WBGene00092116, WBGene00092856, WBGene00093636, WBGene00093800, WBGene00097722, WBGene00099289, WBGene00099520, WBGene00102180, WBGene00102439, WBGene00102769, WBGene00103963, WBGene00104966, WBGene00107419, WBGene00111234, WBGene00111398, WBGene00112139, WBGene00112512, WBGene00114475, WBGene00114550, WBGene00114753, WBGene00114813, WBGene00114829, WBGene00115104, WBGene00118753
Small-subunit processome, and Endonucleolytic cleavage of tricistronic rRNA transcript (SSU-rRNA, 5.8S rRNA, LSU-rRNA): WBGene00202866, WBGene00204998, WBGene00205184, WBGene00204462, WBGene00273898, WBGene00273973, WBGene00273987, WBGene00277054, WBGene00280392, WBGene00281655, WBGene00281829, WBGene00091300, WBGene00092116, WBGene00092856, WBGene00093636, WBGene00093800, WBGene00097722, WBGene00099289, WBGene00099520, WBGene00102180, WBGene00102439, WBGene00103963, WBGene00104966, WBGene00107419, WBGene00111398, WBGene00112512, WBGene00114550, WBGene00114753, WBGene00114813, WBGene00114829, WBGene00115104, WBGene00118753
Small-subunit processome, and Endonucleolytic cleavage of tricistronic rRNA transcript (SSU-rRNA, 5.8S rRNA, LSU-rRNA): WBGene00202866, WBGene00204998, WBGene00205184, WBGene00273898, WBGene00273987, WBGene00277054, WBGene00280392, WBGene00281655, WBGene00281829, WBGene00091300, WBGene00092116, WBGene00092856, WBGene00093800, WBGene00097722, WBGene00099289, WBGene00099520, WBGene00102180, WBGene00102439, WBGene00103963, WBGene00104966, WBGene00107419, WBGene00111398, WBGene00112512, WBGene00114550, WBGene00114753, WBGene00114829, WBGene00118753
Small-subunit processome: WBGene00202866, WBGene00204998, WBGene00273898, WBGene00277054, WBGene00281655, WBGene00281829, WBGene00091300, WBGene00092116, WBGene00092856, WBGene00093800, WBGene00097722, WBGene00099289, WBGene00099520, WBGene00103963, WBGene00104966, WBGene00107419, WBGene00111398, WBGene00112512, WBGene00114753, WBGene00114829
Small-subunit processome: WBGene00204998, WBGene00273898, WBGene00277054, WBGene00281655, WBGene00281829, WBGene00092856, WBGene00093800, WBGene00097722, WBGene00099289, WBGene00099520, WBGene00104966, WBGene00107419, WBGene00111398, WBGene00114753, WBGene00114829
Mpp10 complex, and Maturation of SSU-rRNA from tricistronic rRNA transcript (SSU-rRNA, 5.8S rRNA, LSU-rRNA): WBGene00277054, WBGene00281829, WBGene00092856, WBGene00099289, WBGene00114753
Mixed, incl. Pwp2p-containing subcomplex of 90S preribosome, and rRNA 5-end processing: WBGene00204998, WBGene00281655, WBGene00093800, WBGene00097722, WBGene00099520, WBGene00104966, WBGene00114829
Mixed, incl. Noc complex, and rRNA base methylation: WBGene00202866, WBGene00091300, WBGene00092116, WBGene00103963, WBGene00112512
Polyadenylation-dependent snoRNA 3-end processing, and rRNA-processing arch domain: WBGene00276817, WBGene00276820, WBGene00099643, WBGene00107291, WBGene00110596
Domain in DAP-5, eIF4G, MA-3 and other proteins., and Maturation of SSU-rRNA: WBGene00278606, WBGene00097864, WBGene00098085, WBGene00105855, WBGene00106822, WBGene00112540, WBGene00113506
Preribosome, large subunit precursor, and Nucleolus: WBGene00206179, WBGene00272693, WBGene00274089, WBGene00274325, WBGene00275060, WBGene00274326, WBGene00275866, WBGene00276562, WBGene00276780, WBGene00277881, WBGene00283835, WBGene00090658, WBGene00091853, WBGene00093440, WBGene00095039, WBGene00097422, WBGene00099280, WBGene00101149, WBGene00101177, WBGene00101426, WBGene00102307, WBGene00103616, WBGene00105824, WBGene00106277, WBGene00106559, WBGene00107387, WBGene00107692, WBGene00108708, WBGene00109364, WBGene00110832, WBGene00113905, WBGene00114491, WBGene00114553, WBGene00114744, WBGene00115559, WBGene00116750, WBGene00116965, WBGene00117385, WBGene00117849, WBGene00118107, WBGene00118228, WBGene00118957, WBGene00119066
Preribosome, large subunit precursor, and Ribosomal large subunit biogenesis: WBGene00272693, WBGene00274089, WBGene00274325, WBGene00275060, WBGene00274326, WBGene00275866, WBGene00276562, WBGene00276780, WBGene00277881, WBGene00283835, WBGene00090658, WBGene00091853, WBGene00093440, WBGene00095039, WBGene00099280, WBGene00101149, WBGene00101426, WBGene00102307, WBGene00103616, WBGene00105824, WBGene00106277, WBGene00106559, WBGene00107387, WBGene00107692, WBGene00109364, WBGene00110832, WBGene00113905, WBGene00114553, WBGene00114744, WBGene00115559, WBGene00116965, WBGene00117385, WBGene00117849, WBGene00118107, WBGene00118228
Mixed, incl. Preribosome, large subunit precursor, and Ribosomal large subunit assembly: WBGene00274089, WBGene00274325, WBGene00275060, WBGene00275866, WBGene00276562, WBGene00276780, WBGene00277881, WBGene00283835, WBGene00090658, WBGene00091853, WBGene00093440, WBGene00095039, WBGene00099280, WBGene00101149, WBGene00101426, WBGene00102307, WBGene00103616, WBGene00105824, WBGene00106277, WBGene00106559, WBGene00107692, WBGene00109364, WBGene00110832, WBGene00113905, WBGene00114553, WBGene00114744, WBGene00115559, WBGene00117385, WBGene00117849, WBGene00118107
Mixed, incl. Preribosome, large subunit precursor, and This short domain is found at the C-terminus of many helicase proteins.: WBGene00274089, WBGene00275060, WBGene00275866, WBGene00276562, WBGene00277881, WBGene00283835, WBGene00090658, WBGene00091853, WBGene00093440, WBGene00099280, WBGene00101149, WBGene00102307, WBGene00103616, WBGene00105824, WBGene00106559, WBGene00107692, WBGene00109364, WBGene00114553, WBGene00114744, WBGene00115559, WBGene00117385, WBGene00117849, WBGene00118107
Mixed, incl. Preribosome, large subunit precursor, and The Brix domain is found in a number of eukaryotic proteins including SSF proteins from yeast and humans, Arabidopsis thaliana Peter Pan-like protein and several hypothetical proteins.: WBGene00274089, WBGene00276562, WBGene00277881, WBGene00090658, WBGene00091853, WBGene00093440, WBGene00099280, WBGene00101149, WBGene00103616, WBGene00105824, WBGene00106559, WBGene00109364, WBGene00114553, WBGene00115559, WBGene00117385, WBGene00117849, WBGene00118107
Mixed, incl. PeBoW complex, and The Brix domain is found in a number of eukaryotic proteins including SSF proteins from yeast and humans, Arabidopsis thaliana Peter Pan-like protein and several hypothetical proteins.: WBGene00274089, WBGene00277881, WBGene00090658, WBGene00093440, WBGene00099280, WBGene00105824, WBGene00106559, WBGene00109364, WBGene00115559, WBGene00117385, WBGene00117849, WBGene00118107
Mixed, incl. PeBoW complex, and Ribosomal protein L1p/L10e family: WBGene00274089, WBGene00277881, WBGene00099280, WBGene00106559, WBGene00109364, WBGene00117385
Mixed, incl. Gland morphogenesis, and Chitin-binding domain type 2: WBGene00205512, WBGene00272932, WBGene00273769, WBGene00272969, WBGene00275349, WBGene00276199, WBGene00277438, WBGene00278609, WBGene00278178, WBGene00278278, WBGene00278933, WBGene00281012, WBGene00280583, WBGene00284357, WBGene00284064, WBGene00089627, WBGene00089725, WBGene00091765, WBGene00092138, WBGene00094268, WBGene00096412, WBGene00097598, WBGene00100690, WBGene00103624, WBGene00104111, WBGene00107723, WBGene00112755, WBGene00114148, WBGene00115270
Mixed, incl. Gland morphogenesis, and Lipoprotein particle receptor activity: WBGene00205512, WBGene00273769, WBGene00272969, WBGene00275349, WBGene00276199, WBGene00278609, WBGene00278178, WBGene00278278, WBGene00278933, WBGene00281012, WBGene00284064, WBGene00089627, WBGene00096412, WBGene00097598, WBGene00103624, WBGene00107723, WBGene00114148, WBGene00115270
Mixed, incl. Lipoprotein particle receptor activity, and Gland morphogenesis: WBGene00205512, WBGene00273769, WBGene00272969, WBGene00275349, WBGene00276199, WBGene00278178, WBGene00089627, WBGene00096412, WBGene00103624, WBGene00107723, WBGene00114148, WBGene00115270
Mixed, incl. Histone methyltransferase activity (H3-K79 specific), and Extracellular matrix structural constituent: WBGene00205512, WBGene00089627, WBGene00096412, WBGene00107723, WBGene00115270
Endonucleolytic cleavage involved in rRNA processing, and CBF/Mak21 family: WBGene00206179, WBGene00097422, WBGene00114491, WBGene00118957, WBGene00119066
rRNA (guanine-N7)-methylation, and Preribosome, small subunit precursor: WBGene00275972, WBGene00096327, WBGene00098538, WBGene00098701, WBGene00100767, WBGene00110583
Box H/ACA RNP complex, and Box H/ACA snoRNP assembly: WBGene00276937, WBGene00276972, WBGene00283103, WBGene00098397, WBGene00117313
Ribosome localization, and Protein initiator methionine removal: WBGene00276995, WBGene00278050, WBGene00281659, WBGene00102306, WBGene00106416
tRNA methyltransferase complex, and AAA domain: WBGene00272233, WBGene00092004, WBGene00098192, WBGene00101948, WBGene00104431, WBGene00108820
Mixed, incl. Gonadal mesoderm development, and Regulation of ribosomal subunit export from nucleus: WBGene00204576, WBGene00205329, WBGene00273744, WBGene00275602, WBGene00274516, WBGene00276628, WBGene00276693, WBGene00277352, WBGene00278061, WBGene00091447, WBGene00094326, WBGene00094327, WBGene00097767, WBGene00098815, WBGene00103259, WBGene00103982, WBGene00105459, WBGene00109116, WBGene00112322, WBGene00117113, WBGene00117118
Mixed, incl. Gonadal mesoderm development, and Regulation of ribosomal subunit export from nucleus: WBGene00204576, WBGene00205329, WBGene00273744, WBGene00275602, WBGene00276693, WBGene00277352, WBGene00091447, WBGene00094326, WBGene00094327, WBGene00097767, WBGene00103259, WBGene00103982, WBGene00105459, WBGene00112322, WBGene00117113, WBGene00117118
Mixed, incl. Gonadal mesoderm development, and MLL1 complex: WBGene00204576, WBGene00205329, WBGene00273744, WBGene00091447, WBGene00094327, WBGene00097767, WBGene00103982, WBGene00105459, WBGene00112322, WBGene00117113
Mixed, incl. NUC130/3NT domain, and MLL1 complex: WBGene00204576, WBGene00091447, WBGene00094327, WBGene00103982, WBGene00112322
tRNA aminoacylation, and Maleylacetoacetate isomerase activity: WBGene00203690, WBGene00203266, WBGene00272260, WBGene00205457, WBGene00272777, WBGene00272314, WBGene00273263, WBGene00273603, WBGene00274691, WBGene00275621, WBGene00276427, WBGene00276994, WBGene00278248, WBGene00279627, WBGene00278261, WBGene00279016, WBGene00281218, WBGene00281812, WBGene00281641, WBGene00282579, WBGene00284176, WBGene00284793, WBGene00090085, WBGene00090213, WBGene00091356, WBGene00091800, WBGene00093807, WBGene00094728, WBGene00095518, WBGene00096020, WBGene00097299, WBGene00098222, WBGene00098841, WBGene00101637, WBGene00106359, WBGene00106895, WBGene00106999, WBGene00108033, WBGene00109464, WBGene00110271, WBGene00110475, WBGene00111014, WBGene00111874, WBGene00114535, WBGene00115723, WBGene00116829, WBGene00118197, WBGene00118651, WBGene00119055
tRNA aminoacylation, and Maleylacetoacetate isomerase activity: WBGene00203690, WBGene00203266, WBGene00272260, WBGene00205457, WBGene00272777, WBGene00272314, WBGene00276427, WBGene00276994, WBGene00278248, WBGene00279627, WBGene00278261, WBGene00279016, WBGene00281812, WBGene00281641, WBGene00282579, WBGene00284176, WBGene00284793, WBGene00090085, WBGene00090213, WBGene00091356, WBGene00091800, WBGene00093807, WBGene00094728, WBGene00095518, WBGene00096020, WBGene00097299, WBGene00098222, WBGene00098841, WBGene00101637, WBGene00106359, WBGene00106895, WBGene00106999, WBGene00108033, WBGene00109464, WBGene00110271, WBGene00110475, WBGene00111014, WBGene00111874, WBGene00114535, WBGene00115723, WBGene00116829, WBGene00118197, WBGene00118651, WBGene00119055
